# Leucine Biosynthesis (SMP0394765)

Organism: Campylobacter upsaliensis JV21
Category: Metabolite Pathway / Metabolic
Propagated by homology from SMP0000831

## Summary
Leucine biosynthesis involves a five-step conversion process starting with the valine precursor 2-keto-isovalerate interacting with acetyl-CoA and water through a 2-isopropylmalate synthase resulting in Coenzyme A, hydrogen Ion and 2-isopropylmalic acid. The latter compound reacts with isopropylmalate isomerase which dehydrates the compound resulting in a Isopropylmaleate. This compound reacts with water through a isopropylmalate isomerase resulting in 3-isopropylmalate. This compound interacts with a NAD-driven D-malate / 3-isopropylmalate dehydrogenase results in 2-isopropyl-3-oxosuccinate. This compound interacts spontaneously with hydrogen resulting in the release of carbon dioxide and ketoleucine. Ketoleucine interacts in a reversible reaction with L-glutamic acid through a branched-chain amino-acid aminotransferase resulting in Oxoglutaric acid and L-leucine. L-leucine can then be exported outside the cytoplasm through a transporter: L-amino acid efflux transporter. In the final step, ketoleucine can be catalyzed to form L-leucine by branched-chain amino-acid aminotransferase (IlvE) and tyrosine aminotransferase (TryB). L-Glutamic acid can also be transformed into oxoglutaric acid by these two enzymes. Tyrosine aminotransferase can be suppressed by lecuine, and inhibited by 2-keto-isovarlerate and its end product, tyrosine. 2-ketoisocaproate can not be introduced if 2-keto-isovarlerate inhibit TyrB and IlvE is absent.

## Compounds and other labels in the diagram
2-Isopropyl-3-oxosuccinate; 2-Isopropylmalic acid; 3-Isopropylmalate; 3-Methyl-2-oxovaleric acid; Acetyl-CoA; Isopropylmaleate; Ketoleucine; L-Glutamic acid; L-Leucine; NAD; NADH; Oxoglutaric acid

## Reactions among these elements
1. 2-Isopropyl-3-oxosuccinate + Hydrogen Ion => Carbon dioxide + Ketoleucine